Organism: Populus trichocarpa
Source: MapMan bin assignment (PLAZA 5.0)

Genes assigned to this bin (2):
- LOC18103270 (cation-chloride cotransporter 1)
- LOC18095360 (cation-chloride cotransporter 1)

MapMan bin: Solute transport > carrier-mediated transport > APC superfamily > cation:chloride co-transporter (CCC)
Identifier: 24.2.3.9
Parent bin: Solute transport > carrier-mediated transport > APC superfamily
